cyanide detoxification I

Organism: Arabidopsis lyrata
Source: AlyrataCyc enzyme list, placed on PMN pathways by enzyme name (computationally predicted pathway/genome database)

Identifier: ASPSYNII-PWY
Synonyms: asparagine biosynthesis II; β-cyanoalanine biosynthesis; cyanide detoxification
Pathway class: Degradation/Utilization/Assimilation - Other; L-asparagine Biosynthesis; Cyanide Detoxification
Linked pathways: hydrogen cyanide -> cyanide degradation
Evidence in the reference record: computational, curator inference
References: PMID 16786295, 11060302, 10889265

Summary (from the reference record of this pathway):
Since the early 1960s, studies have shown that C-14 labelled hydrocyanic acid can be incorporated to asparagine in the seedlings of an array of plants, including sorghum, barley, pea, flax, and soybean [PMID 4798760]. Enzymes that catalyze the two sequential reactions, β-cyanoalanine synthase and β-cyanoalanine hydrolase have been isolated and their enzyme activities have been confirmed in Arabidopsis and other higher plants[PMID 4627358, 11060302, 1055433, 10845460, 10889265]. However the significance of this pathway in asparagine biosynthesis is still not clear. It is argued that it may only serve a role in cyanide detoxification[PMID 4627358, 11060302]. Cyanide is toxic to all living cells. It is a by-product of ethylene biosynthesis in plants (see ethylene biosynthesis I (plants)) and is detoxified to β-cyanoalanine, a non-protein amino acid. β-cyanoalanine is wide-spread in higher plants and is neurotoxic to many animals. It can serve as a plant defense molecule against predators. In many plants, β-cyanoalanine can be further metabolized to asparagine and aspartate[PMID 11060302]. In addition to be a byproduct of ethylene biosynthesis, cyanide is also released from cyanogenic plants, as a defense mechanism (see linamarin degradation).

Reactions in order:
1. L-cysteine + hydrogen cyanide => hydrogen sulfide + 3-cyano-L-alanine + H+ (EC 4.4.1.9; L-3-CYANOALANINE-SYNTHASE-RXN)
   enzyme: beta-cyanoalanine synthase, encoded by AL6G40300, AL3G15250, AL5G43740, AL3G42240
2. H+ + 2 H2O + 3-cyano-L-alanine => ammonium + L-aspartate (EC 3.5.5.4; 3.5.5.4-RXN)
   enzyme: beta-cyano-L-alanine nitrilase, encoded by AL6G33310
3. H+ + H2O + 3-cyano-L-alanine <=> L-asparagine (EC 4.2.1.65; 3-CYANOALANINE-HYDRATASE-RXN)
   enzyme: beta-cyano-L-alanine hydratase, encoded by AL6G33310
   follows step 1

Genes (5): AL6G40300, AL3G15250, AL5G43740, AL3G42240, AL6G33310
